Valine, leucine and isoleucine biosynthesis in Solibaculum mannosilyticum
Subsystem of 2751154.3 (emmamglass/ProbioticsAndWomensHealth), a genome-scale metabolic model of Solibaculum mannosilyticum. It holds 17 reactions and 14 genes.
The model file names no subsystems; reactions are grouped by the subsystem or pathway that their identifiers have in BiGG, VMH, KEGG or MetaCyc, so a group may be only a fragment of its pathway.
Identifiers like ruj:E5Z56_00730 are KEGG genes, often of other species, which seem to stand in for this genome's matching genes.

1. (S)-2-acetolactate pyruvate-lyase (carboxylating), EC 2.2.1.6, 4.1.3.18
   2 Pyruvate + H+ => CO2 + (2S)-2-hydroxy-2-methyl-3-oxobutanoate  (cytosol)
   Genes: ruj:E5Z56_00730 or dol:Dole_2038 or ruj:E5Z56_05035 or rbp:B6259_09740 or tta:Theth_0199

2. (R)-2,3-Dihydroxy-3-methylbutanoate:NADP+ oxidoreductase (isomerizing), EC 1.1.1.86
   NADPH + H+ + (2S)-2-hydroxy-2-methyl-3-oxobutanoate <=> NADP + (2R)-2,3-dihydroxy-3-methylbutanoate  (cytosol)
   Genes: capr:EQM14_00240

3. (R)-2,3-Dihydroxy-3-methylbutanoate hydro-lyase, EC 4.2.1.9
   (2R)-2,3-dihydroxy-3-methylbutanoate => H2O + 3-Methyl-2-oxobutanoate  (cytosol)
   Genes: ruj:E5Z56_03605

4. 2-Isopropylmalate Synthase, EC 2.3.3.13, 4.1.3.12
   3-Methyl-2-oxobutanoate + H2O + Acetyl-CoA => 2-Isopropylmalate + CoA + H+  (cytosol)
   Genes: sku:Sulku_2675 or ccel:CCDG5_1116 or meku:HUW50_24900

5. Isopropylmalate Isomerase, EC 4.2.1.33
   2-Isopropylmalate <=> 2-Isopropylmaleate + H2O  (cytosol)
   Genes: ruj:E5Z56_04420 or ruj:E5Z56_04415

6. Isopropylmalate Isomerase, EC 4.2.1.33
   3-Isopropylmalate <=> H2O + 2-Isopropylmaleate  (cytosol)
   Genes: ruj:E5Z56_04420 or ruj:E5Z56_04415

7. Valine--Pyruvate Aminotransferase, EC 2.6.1.66
   Pyruvate + L-Valine <=> L-Alanine + 3-Methyl-2-oxobutanoate  (cytosol)
   Genes: lrn:CMV25_06685

8. (S)-2-Acetolactate methylmutase, EC 1.1.1.86, 5.4.99.3
   (2S)-2-hydroxy-2-methyl-3-oxobutanoate <=> 2-Oxo-3-hydroxyisovalerate  (cytosol)
   Genes: capr:EQM14_00240

9. (R)-2,3-Dihydroxy-3-methylbutanoate:NADP+ oxidoreductase, EC 1.1.1.86
   NADP + 2,3-Dihydroxy-isovalerate <=> NADPH + H+ + 2-Oxo-3-hydroxyisovalerate  (cytosol)
   Genes: capr:EQM14_00240

10. (R)-2-Methylmalate Hydro-Lyase, EC 4.2.1.35
   D-Citramalate <=> H2O + Citraconate  (cytosol)
   Genes: ruj:E5Z56_04420 or ruj:E5Z56_04415

11. 2-methylmaleate hydratase
   Citraconate + H2O <=> D-erythro-3-Methylmalate  (cytosol)
   Genes: ruj:E5Z56_04420 or ruj:E5Z56_04415

12. (2R,3S)-3-methylmalate:NAD+ oxidoreductase, EC 1.1.1.85
   NAD + D-erythro-3-Methylmalate => NADH + CO2 + 2-Oxobutyrate  (cytosol)
   Genes: ruk:A4V00_11800

13. Acetolactate Synthase, EC 2.2.1.6
   Pyruvate + H+ + 2-Oxobutyrate <=> CO2 + 2-Aceto-2-hydroxybutanoate  (cytosol)
   Genes: ruj:E5Z56_00730 or dol:Dole_2038 or ruj:E5Z56_05035 or rbp:B6259_09740 or tta:Theth_0199

14. (S)-2-Aceto-2-hydroxybutanoate:NADP+ oxidoreductase (isomerizing), EC 1.1.1.86, 5.4.99.3
   2-Aceto-2-hydroxybutanoate <=> (R)-3-Hydroxy-3-methyl-2-oxopentanoate  (cytosol)
   Genes: capr:EQM14_00240

15. (R)-2,3-Dihydroxy-3-methylpentanoate:NADP+ oxidoreductase, EC 1.1.1.86
   NADP + 2,3-Dihydroxy-3-methylvalerate <=> NADPH + H+ + (R)-3-Hydroxy-3-methyl-2-oxopentanoate  (cytosol)
   Genes: capr:EQM14_00240

16. Dihydroxy-Acid Dehydratase, EC 4.2.1.9
   2,3-Dihydroxy-3-methylvalerate => H2O + 3MOP  (cytosol)
   Genes: ruj:E5Z56_03605

17. (2R,3S)-3-isopropylmalate:NAD+ oxidoreductase, EC 1.1.1.85
   NAD + 3-Isopropylmalate <=> 2-isopropyl-3-oxosuccinate + NADH + H+  (cytosol)
   Genes: ruk:A4V00_11800